Carbohydrate metabolism > starch metabolism > biosynthesis > ISA1-ISA2 isoamylase-type starch debranching complex > component ISA2
Phyllostachys edulis, MapMan bin assignment (PLAZA 5.0)

Identifier: 3.2.2.6.2
Parent bin: Carbohydrate metabolism > starch metabolism > biosynthesis > ISA1-ISA2 isoamylase-type starch debranching complex

Genes assigned to this bin (2):
- PH02Gene45732
- PH02Gene32179
